Organism: Salvia bowleyana
Source: MapMan bin assignment (PLAZA 5.0)

Genes assigned to this bin (1):
- SalBow4G0280

MapMan bin: Protein translocation > endoplasmic reticulum > co-translational insertion system > SRP (signal recognition particle) complex > component SRP9
Identifier: 23.3.1.1.3
Parent bin: Protein translocation > endoplasmic reticulum > co-translational insertion system > SRP (signal recognition particle) complex
